A KEGG organism pathway
Organism: Streptomyces cyaneochromogenes (Prokaryotes > Bacteria > Actinomycetota > Streptomyces)
Derived from the reference map by orthology, which does not show that the pathway is active here.

Reactions
* Squalene <=> Diploptene (R07322, EC 5.4.99.17). Catalysed by squalene-hopene/tetraprenyl-beta-curcumene cyclase: shc (EJ357_40565).
* Squalene => Diplopterol. Squalene + H2O <=> Diplopterol (R07323, EC 4.2.1.129). Catalysed by squalene-hopene/tetraprenyl-beta-curcumene cyclase: shc.
* trans,trans-Farnesyl diphosphate => (1E,4S,5E,7R)-Germacra-1(10),5-dien-11-ol. trans,trans-Farnesyl diphosphate + H2O <=> (1E,4S,5E,7R)-Germacra-1(10),5-dien-11-ol + Diphosphate (R07647, EC 4.2.3.22). Catalysed by germacradienol/geosmin synthase: EJ357_36215.
* (1E,4S,5E,7R)-Germacra-1(10),5-dien-11-ol => Geosmin. (1E,4S,5E,7R)-Germacra-1(10),5-dien-11-ol + H2O <=> Geosmin + Acetone (R09487, EC 4.1.99.16). Catalysed by germacradienol/geosmin synthase: EJ357_36215.
* trans,trans-Farnesyl diphosphate => (-)-Germacrene D. trans,trans-Farnesyl diphosphate <=> (-)-Germacrene D + Diphosphate (R07648, EC 4.2.3.75). Catalysed by germacradienol/geosmin synthase: EJ357_36215.
* trans,trans-Farnesyl diphosphate => (+)-epi-Isozizaene. trans,trans-Farnesyl diphosphate <=> (+)-epi-Isozizaene + Diphosphate (R07830, EC 4.2.3.37). Catalysed by epi-isozizaene synthase: EJ357_30815.
* (+)-epi-Isozizaene => (5S)-Albaflavenol. (+)-epi-Isozizaene + 2 Reduced [2Fe-2S] ferredoxin + 2 H+ + Oxygen <=> (5S)-Albaflavenol + 2 Oxidized [2Fe-2S] ferredoxin + H2O (R08851, EC 1.14.15.39). Catalysed by epi-isozizaene 5-monooxygenase / beta-farnesene synthase: EJ357_30820.
* (5S)-Albaflavenol => Albaflavenone. (5S)-Albaflavenol + 2 Reduced [2Fe-2S] ferredoxin + 2 H+ + Oxygen <=> Albaflavenone + 2 Oxidized [2Fe-2S] ferredoxin + 2 H2O (R08852, EC 1.14.15.39). Catalysed by epi-isozizaene 5-monooxygenase / beta-farnesene synthase: EJ357_30820.
* (5S)-Albaflavenol => Albaflavenone. (5R)-Albaflavenol + 2 Reduced [2Fe-2S] ferredoxin + 2 H+ + Oxygen <=> Albaflavenone + 2 Oxidized [2Fe-2S] ferredoxin + 2 H2O (R08854, EC 1.14.15.39). Catalysed by epi-isozizaene 5-monooxygenase / beta-farnesene synthase: EJ357_30820.
* (+)-epi-Isozizaene => (5S)-Albaflavenol. (+)-epi-Isozizaene + 2 Reduced [2Fe-2S] ferredoxin + 2 H+ + Oxygen <=> (5R)-Albaflavenol + 2 Oxidized [2Fe-2S] ferredoxin + H2O (R08853, EC 1.14.15.39). Catalysed by epi-isozizaene 5-monooxygenase / beta-farnesene synthase: EJ357_30820.
* trans,trans-Farnesyl diphosphate => beta-Farnesene. trans,trans-Farnesyl diphosphate <=> beta-Farnesene + Diphosphate (R08695, EC 4.2.3.47). Catalysed by epi-isozizaene 5-monooxygenase / beta-farnesene synthase: EJ357_30820.

This pathway is Sesquiterpenoid and triterpenoid biosynthesis - Streptomyces cyaneochromogenes.
KEGG pathway scya00909
Class: Metabolism > Metabolism of terpenoids and polyketides
